Phosphatidylcholine biosynthesis in Tremella mesenterica

Class: Phospholipid metabolism. Proteins placed by automatic annotation (unreviewed entries).

Member: phosphatidylethanolamine N-methyltransferase (EC 2.1.1.17). Genes: M231_06172 (A0A4Q1BCJ7)
  a 1,2-diacyl-sn-glycero-3-phosphoethanolamine + S-adenosyl-L-methionine = a 1,2-diacyl-sn-glycero-3-phospho-N-methylethanolamine + S-adenosyl-L-homocysteine + H(+) [RHEA:11164]
Member: phosphatidyl-N-methylethanolamine N-methyltransferase (EC 2.1.1.71). Genes: M231_04184 (A0A4Q1BLM6)
  a 1,2-diacyl-sn-glycero-3-phospho-N,N-dimethylethanolamine + S-adenosyl-L-methionine = a 1,2-diacyl-sn-glycero-3-phosphocholine + S-adenosyl-L-homocysteine + H(+) [RHEA:32739]
  a 1,2-diacyl-sn-glycero-3-phospho-N-methylethanolamine + S-adenosyl-L-methionine = a 1,2-diacyl-sn-glycero-3-phospho-N,N-dimethylethanolamine + S-adenosyl-L-homocysteine + H(+) [RHEA:32735]
